A KEGG organism pathway
Organism: Corynebacterium pseudokroppenstedtii (Prokaryotes > Bacteria > Actinomycetota > Corynebacterium)
Projected from a reference pathway through KEGG orthologs, so not all of it need apply to this organism.
Only part of this genome's gene assignments is listed here.

[Genes]
- arsA (Q0N40_02225): arsenite/tail-anchored protein-transporting ATPase [K01551; EC 7.3.2.7, 7.3.-.-]
- secA2 (Q0N40_04660): preprotein translocase subunit SecA [K03070; EC 7.4.2.8]
- secA (Q0N40_07975): preprotein translocase subunit SecA [K03070; EC 7.4.2.8]
- secE (Q0N40_09650): preprotein translocase subunit SecE [K03073]
- secF (Q0N40_05450): preprotein translocase subunit SecF [K03074]
- secG (Q0N40_05145): preprotein translocase subunit SecG [K03075]
- secY (Q0N40_09220): preprotein translocase subunit SecY [K03076]
- lepB (Q0N40_06205): signal peptidase I [K03100; EC 3.4.21.89]
- lepB (Q0N40_10720): signal peptidase I [K03100; EC 3.4.21.89]
- lspA (Q0N40_04125): signal peptidase II [K03101; EC 3.4.23.36]
- ffh (Q0N40_06245): signal recognition particle subunit SRP54 [K03106; EC 3.6.5.4]
- ftsY (Q0N40_06275): fused signal recognition particle receptor [K03110]
- tatA (Q0N40_04860): sec-independent protein translocase protein TatA [K03116]
- tatC (Q0N40_04855): sec-independent protein translocase protein TatC [K03118]
- yidC (Q0N40_00490): YidC/Oxa1 family membrane protein insertase [K03217]
- yidC (Q0N40_10860): YidC/Oxa1 family membrane protein insertase [K03217]

The pathway described above: Protein export - Corynebacterium pseudokroppenstedtii
KEGG pathway cpsk03060
Class: Genetic Information Processing > Folding, sorting and degradation
